Organism: Oxynema aestuarii AP17, genome GCF_012295525.1 (Cyanobacteriota); 1 of 12 orthologous groups of one pathway present.

- TadD, Flp/Tad pilus assembly pilotin TadD, contains TPR repeats (COG5010): HCG48_RS00530 (WP_168567419.1, 682 aa), HCG48_RS01365 (WP_168567551.1, 2400 aa), HCG48_RS07630 (WP_168568621.1, 531 aa), HCG48_RS07635 (WP_168568622.1, 600 aa), HCG48_RS09800 (WP_168568996.1, 442 aa), HCG48_RS13490 (WP_168569620.1, 579 aa), HCG48_RS15220 (WP_168569924.1, 606 aa), HCG48_RS17705 (WP_168570330.1, 203 aa), HCG48_RS20515 (WP_168570830.1, 764 aa), HCG48_RS21290 (WP_168570967.1, 747 aa), HCG48_RS24570 (WP_168572063.1, 493 aa), HCG48_RS25095 (WP_168571618.1, 1335 aa)
Not found in this genome: CpaA (COG4960), CpaB (COG3745), CpaC (COG4964), CpaE (COG4963), CpaF (COG4962), Flp (COG3847), RcpB (COG6008), TadB (COG4965), TadC (COG2064), TadE (COG4961), TadF (COG6007)

Pathway or system: Flp/Tad pili.
